Protein modification > phosphorylation > CAMK protein kinase superfamily > PEP carboxylase kinase (PPCK)
Fragaria vesca, MapMan bin assignment (PLAZA 5.0)

Identifier: 18.4.5.7
Parent bin: Protein modification > phosphorylation > CAMK protein kinase superfamily

Genes assigned to this bin (3):
- FvH4_4g03560
- FvH4_6g02090
- FvH4_6g08930
